Cardiac conduction

Organism: Saccharomyces cerevisiae
Source: Reactome R-SCE-5576891; GO: cardiac conduction (GO:0061337)

Inferred computationally, by protein orthology, from the curated human pathway; names of forms and residue numbers follow that pathway's proteins.

Evidence (PubMed): 21357845, 26140724, 19808464

Part of: Muscle contraction
Contains the pathways:
- Phase 4 - resting membrane potential
- Ion homeostasis

Genes (sub-pathways included) (3): NCP1, PMC1, TOK1